Lipopolysaccharide Biosynthesis / Recycling in Lacunisphaera limnophila IG16b
Subsystem of EMBL GEMs Lacunisphaera limnophila IG16b, a genome-scale metabolic model of Lacunisphaera limnophila IG16b. It holds 19 reactions and 14 genes.
The model file names no subsystems; reactions are grouped by the subsystem or pathway that their identifiers have in BiGG, VMH, KEGG or MetaCyc, so a group may be only a fragment of its pathway.

reaction | equation | compartment | EC | gene rule | PMID
3-deoxy -D-manno-octulosonic -acid 8-phosphate synthase | D-Arabinose 5-phosphate + H2O + Phosphoenolpyruvate -> 3-Deoxy-D-manno-octulosonate 8-phosphate + Phosphate | cytosol | 2.5.1.55 | WP_069960480.1 | -
3-deoxy-manno-octulosonate-8-phosphatase | H2O + 3-Deoxy-D-manno-octulosonate 8-phosphate -> 3-Deoxy-D-manno-2-octulosonate + Phosphate | cytosol | 3.1.3.45 | WP_069963722.1 | -
3-deoxy-manno-octulosonate cytidylyltransferase | CTP + 3-Deoxy-D-manno-2-octulosonate -> CMP-3-deoxy-D-manno-octulosonate + Diphosphate | cytosol | 2.7.7.38 | WP_069961019.1 | -
3-deoxy-D-manno-octulosonic acid transferase | CMP-3-deoxy-D-manno-octulosonate + 2,3,2'3'-Tetrakis(beta-hydroxymyristoyl)-D-glucosaminyl-1,6-beta-D-glucosamine 1,4'-bisphosphate -> CMP + H+ + KDO-lipid IV(A) | cytosol | 2.4.99.12 | WP_069962394.1 | -
3-deoxy-D-manno-octulosonic acid transferase | CMP-3-deoxy-D-manno-octulosonate + KDO-lipid IV(A) -> CMP + H+ + KDO(2)-lipid IV(A) | cytosol | 2.4.99.13 | WP_069962394.1 | -
Endotoxin Synthesis (lauroyl transferase) | Dodecanoyl-ACP (n-C12:0ACP) + KDO(2)-lipid IV(A) -> Acyl carrier protein + KDO(2)-lipid IV(A) with laurate | cytosol | 2.3.1.241 | WP_069962544.1 | -
UDP-N-acetylglucosamine acyltransferase | (R)-3-Hydroxytetradecanoyl-[acyl-carrier protein] + UDP-N-acetyl-D-glucosamine <-> Acyl carrier protein + UDP-3-O-(3-hydroxytetradecanoyl)-N-acetylglucosamine | cytosol | 2.3.1.129 | WP_069961899.1 or WP_069963485.1 or (WP_069962367.1 and WP_069963485.1) | -
UDP-3-O-acetylglucosamine deacetylase | H2O + UDP-3-O-(3-hydroxytetradecanoyl)-N-acetylglucosamine -> Acetate + UDP-3-O-(3-hydroxytetradecanoyl)-D-glucosamine | cytosol | 3.5.1.108 | WP_069963486.1 | -
UDP-3-O-(3-hydroxymyristoyl)glucosamine acyltransferase | (R)-3-Hydroxytetradecanoyl-[acyl-carrier protein] + UDP-3-O-(3-hydroxytetradecanoyl)-D-glucosamine -> Acyl carrier protein + H+ + UDP-2,3-bis(3-hydroxytetradecanoyl)glucosamine | cytosol | 2.3.1.191 | WP_069963436.1 | -
Lipid A disaccaride synthase | 2,3-Bis(3-hydroxytetradecanoyl)-beta-D-glucosaminyl 1-phosphate + UDP-2,3-bis(3-hydroxytetradecanoyl)glucosamine -> H+ + Lipid A Disaccharide + UDP | cytosol | 2.4.1.182 | WP_069960421.1 | -
Tetraacyldisaccharide 4'kinase | ATP + Lipid A Disaccharide -> ADP + H+ + 2,3,2'3'-Tetrakis(beta-hydroxymyristoyl)-D-glucosaminyl-1,6-beta-D-glucosamine 1,4'-bisphosphate | cytosol | 2.7.1.130 | WP_069962891.1 | -
UDP-sugar hydrolase | H2O + UDP-2,3-bis(3-hydroxytetradecanoyl)glucosamine -> 2 H+ + 2,3-Bis(3-hydroxytetradecanoyl)-beta-D-glucosaminyl 1-phosphate + UMP | cytosol | 3.6.1.54 | - | -
Endotoxin Synthesis (myristoyl transferase) | KDO(2)-lipid IV(A) with laurate + Myristoyl-ACP (n-C14:0ACP) -> Acyl carrier protein + KDO(2)-lipid (A) | cytosol | 2.3.1.243 | - | -
Lipid A transport via ABC system (periplasm) | ATP [cytosol] + H2O [cytosol] + KDO(2)-lipid (A) [cytosol] -> ADP [cytosol] + H+ [cytosol] + Phosphate [cytosol] + KDO(2)-lipid (A) [periplasm] | several | - | WP_069961585.1 or WP_069962095.1 | -
Lipid A transport via ABC system (periplasm to extracellular) | ATP [cytosol] + H2O [cytosol] + KDO(2)-lipid (A) [periplasm] -> ADP [cytosol] + H+ [cytosol] + Phosphate [cytosol] + KDO(2)-lipid (A) [extracellular space] | several | - | - | -
Galactosyltransferase LPS O antigen biosynthesis | Undecaprenyl phosphate + UDPgalactose -> UMP + Undecaprenyl-diphosphate-galactose | cytosol | - | - | -
Rhamnosyl transferase LPS O antigen biosynthesis | DTDP-L-rhamnose + Undecaprenyl-diphosphate-galactose -> DTDP + H+ + Undecaprenyl-diphosphate-galactose-rhamnose | cytosol | - | - | -
Mannosyl transferase LPS O antigen biosynthesis | GDP-D-mannose + Undecaprenyl-diphosphate-galactose-rhamnose -> GDP + H+ + Undecaprenyl-diphosphate-galactose-rhamnose-mannose | cytosol | - | - | -
Abequosyl transferase LPS O antigen biosynthesis | Undecaprenyl-diphosphate-galactose-rhamnose-mannose + CDP-abequose -> CDP + H+ + Undecaprenyl diphosphate galactose-rhamnose-mannose-abequose | cytosol | - | - | -

Genes: WP_069962544.1, WP_069961019.1, WP_069963722.1, WP_069960480.1, WP_069961585.1, WP_069962095.1, WP_069960421.1, WP_069962394.1, WP_069962891.1, WP_069963436.1, WP_069961899.1, WP_069963485.1, WP_069962367.1, WP_069963486.1